Organism: Inhella crocodyli. Proteins placed by automatic annotation (unreviewed entries).

Sub-pathway: pyridoxal 5'-phosphate from pyridoxine 5'-phosphate
Step 1 of 1: pyridoxal 5'-phosphate synthase (EC 1.4.3.5). Genes: pdxH (EOD73_03100, A0A3S2V4C7)
  pyridoxine 5'-phosphate + O2 = pyridoxal 5'-phosphate + H2O2 [RHEA:15149]
  pyridoxamine 5'-phosphate + O2 + H2O = pyridoxal 5'-phosphate + H2O2 + NH4(+) [RHEA:15817]

Pathway: pyridoxal 5'-phosphate salvage (cofactor metabolism) in Inhella crocodyli.
